L-proline degradation into L-glutamate in Citrifermentans bemidjiense Bem

Class: Amino-acid degradation. Proteins placed by automatic annotation (unreviewed entries).

Sub-pathway: L-glutamate from L-proline
Step 2 of 2: L-glutamate gamma-semialdehyde dehydrogenase (EC 1.2.1.88). Genes: putA (Gbem_2411, B5EFV6)
  L-glutamate 5-semialdehyde + NAD(+) + H2O = L-glutamate + NADH + 2 H(+) [RHEA:30235]
